Cytoskeleton organisation > actin and tubulin folding > CCT chaperonin folding complex > subunit epsilon (CCT5)
Brassica napus, MapMan bin assignment (PLAZA 5.0)

Identifier: 20.3.1.5
Parent bin: Cytoskeleton organisation > actin and tubulin folding > CCT chaperonin folding complex

Genes assigned to this bin (6):
- A07p12210
- A08p26570
- A09p38830
- C03p73450
- C05p25680
- C07p18170
